L-proline degradation into L-glutamate in Hymenobacter psychrotolerans DSM 18569

Class: Amino-acid degradation. Proteins placed by automatic annotation (unreviewed entries).

Sub-pathway: L-glutamate from L-proline
Step 2 of 2: L-glutamate gamma-semialdehyde dehydrogenase (EC 1.2.1.88). Genes: SAMN02746009_02282 (A0A1M6YJT8)
  L-glutamate 5-semialdehyde + NAD(+) + H2O = L-glutamate + NADH + 2 H(+) [RHEA:30235]
